# Secondary metabolism > terpenoids > carotenoid biosynthesis > xanthophylls > carotenoid hydroxylase activities

Organism: Cenchrus purpureus
Source: MapMan bin assignment (PLAZA 5.0)

Secondary metabolism > terpenoids > carotenoid biosynthesis > xanthophylls > carotenoid hydroxylase activities > carotenoid beta-ring hydroxylase (BCH) (9):
GWHGAORA021757, GWHGAORA040912, GWHGAORA040873, GWHGAORA034029, GWHGAORA021743, GWHGAORA040874, GWHGAORA054233, GWHGAORA026055, GWHGAORA062766

Secondary metabolism > terpenoids > carotenoid biosynthesis > xanthophylls > carotenoid hydroxylase activities > carotenoid beta-ring hydroxylase (LUT5) (2):
GWHGAORA025813, GWHGAORA061286

Secondary metabolism > terpenoids > carotenoid biosynthesis > xanthophylls > carotenoid hydroxylase activities > carotenoid epsilon-ring hydroxylase (LUT1) (2):
GWHGAORA028231, GWHGAORA052930

Secondary metabolism > terpenoids > carotenoid biosynthesis > xanthophylls > carotenoid hydroxylase activities > carotenoid hydroxylase (2):
GWHGAORA058538, GWHGAORA015519

Identifier: 9.1.6.2.1
Parent bin: Secondary metabolism > terpenoids > carotenoid biosynthesis > xanthophylls
Child terms with annotated genes: Secondary metabolism > terpenoids > carotenoid biosynthesis > xanthophylls > carotenoid hydroxylase activities > carotenoid beta-ring hydroxylase (BCH) (9); Secondary metabolism > terpenoids > carotenoid biosynthesis > xanthophylls > carotenoid hydroxylase activities > carotenoid beta-ring hydroxylase (LUT5) (2); Secondary metabolism > terpenoids > carotenoid biosynthesis > xanthophylls > carotenoid hydroxylase activities > carotenoid epsilon-ring hydroxylase (LUT1) (2); Secondary metabolism > terpenoids > carotenoid biosynthesis > xanthophylls > carotenoid hydroxylase activities > carotenoid hydroxylase (2)
